KBase model GCF_000013705.1: One carbon pool by folate
Organism: Methylobacillus flagellatus KT
7 reactions and 6 genes.
The model file names no subsystems; reactions are grouped by the subsystem or pathway that their identifiers have in BiGG, VMH, KEGG or MetaCyc, so a group may be only a fragment of its pathway.

reaction | equation | compartment | EC | gene rule | PMID
5-methyltetrahydrofolate:NADP+ oxidoreductase | NADP + 5-Methyltetrahydrofolate <-> NADPH + H+ + 5-10-Methylenetetrahydrofolate | cytosol | 1.5.1.20 | MFLA_RS00995 | -
5,10-methylenetetrahydrofolate:NADP+ oxidoreductase | NADP + 5-10-Methylenetetrahydrofolate <-> NADPH + 5-10-Methenyltetrahydrofolate | cytosol | 1.5.1.5 | MFLA_RS00385 | -
5,10-Methenyltetrahydrofolate 5-hydrolase(decyclizing) | H2O + 5-10-Methenyltetrahydrofolate <-> H+ + 10-Formyltetrahydrofolate | cytosol | 3.5.4.9 | MFLA_RS11510 or MFLA_RS00385 | -
Formate:tetrahydrofolate ligase (ADP-forming) | ATP + Formate + Tetrahydrofolate <-> ADP + Phosphate + 10-Formyltetrahydrofolate | cytosol | 6.3.4.3 | MFLA_RS11510 | -
5-methyltetrahydrofolate:NAD+ oxidoreductase | NAD + 5-Methyltetrahydrofolate <-> NADH + H+ + 5-10-Methylenetetrahydrofolate | cytosol | 1.5.1.20 | MFLA_RS00995 | -
5,6,7,8-Tetrahydrofolate:NADP+ oxidoreductase | NADP + Tetrahydrofolate <-> NADPH + H+ + Dihydrofolate | cytosol | 1.5.1.3 | MFLA_RS01180 or (MFLA_RS05415 and MFLA_RS04685) | -
Dihydrofolate:NADP+ oxidoreductase | NADP + Dihydrofolate <-> NADPH + H+ + Folate | cytosol | 1.5.1.3 | MFLA_RS01180 or (MFLA_RS05415 and MFLA_RS04685) | -